A KEGG organism pathway
Organism: Pedobacter aquae (Prokaryotes > Bacteria > Bacteroidota > Pedobacter)
Projected from a reference pathway through KEGG orthologs, so not all of it need apply to this organism.

Reaction sequence 1 (genes listed for only part of it):
1. Chorismate => Anthranilate. Chorismate + Ammonia <=> Anthranilate + Pyruvate + H2O (R00985, EC 4.1.3.27). Catalysed by anthranilate synthase component I: FYC62_13655; anthranilate synthase component II: FYC62_13650. Alternatively: Chorismate + L-Glutamine <=> Anthranilate + Pyruvate + L-Glutamate (R00986, EC 4.1.3.27). Catalysed by anthranilate synthase component I: FYC62_13655; anthranilate synthase component II: FYC62_13650.
2. Anthranilate <=> N-(5-Phospho-D-ribosyl)anthranilate. N-(5-Phospho-D-ribosyl)anthranilate + Diphosphate <=> Anthranilate + 5-Phospho-alpha-D-ribose 1-diphosphate (R01073, EC 2.4.2.18). Catalysed by anthranilate phosphoribosyltransferase: trpD (FYC62_06185).
3. N-(5-Phospho-D-ribosyl)anthranilate <=> 1-(2-Carboxyphenylamino)-1-deoxy-D-ribulose 5-phosphate. Reaction R03509. No gene is listed for this step.
4. 1-(2-Carboxyphenylamino)-1-deoxy-D-ribulose 5-phosphate <=> Indoleglycerol phosphate. Reaction R03508. No gene is listed for this step.
5. Indoleglycerol phosphate <=> L-Tryptophan. L-Serine + Indoleglycerol phosphate <=> L-Tryptophan + D-Glyceraldehyde 3-phosphate + H2O (R02722, EC 4.2.1.20). Catalysed by tryptophan synthase alpha chain: FYC62_06200; tryptophan synthase beta chain: trpB (FYC62_06195).

Reaction sequence 2:
1. Chorismate <=> Prephenate (R01715, EC 5.4.99.5). Catalysed by chorismate mutase: FYC62_00500.
2. Prephenate => Phenylpyruvate. Prephenate <=> Phenylpyruvate + H2O + CO2 (R01373, EC 4.2.1.51). Catalysed by prephenate dehydratase: FYC62_00495.
3. Phenylpyruvate <=> L-Phenylalanine. L-Phenylalanine + 2-Oxoglutarate <=> Phenylpyruvate + L-Glutamate (R00694, EC 2.6.1.1, 2.6.1.9). Catalysed by aspartate aminotransferase: FYC62_07245, FYC62_07100, FYC62_11840; histidinol-phosphate aminotransferase: hisC (FYC62_06980).

Reaction sequence 3:
1. Chorismate <=> Prephenate. Reaction R01715 (FYC62_00500), as in step 1 of reaction sequence 2.
2. Prephenate <=> 3-(4-Hydroxyphenyl)pyruvate. Prephenate + NADP+ <=> 3-(4-Hydroxyphenyl)pyruvate + CO2 + NADPH + H+ (R01730, EC 1.3.1.13). Catalysed by prephenate dehydrogenase (NADP+): FYC62_00250.
3. 3-(4-Hydroxyphenyl)pyruvate <=> L-Tyrosine. L-Tyrosine + 2-Oxoglutarate <=> 3-(4-Hydroxyphenyl)pyruvate + L-Glutamate (R00734, EC 2.6.1.1, 2.6.1.9). Catalysed by aspartate aminotransferase: FYC62_07245, FYC62_07100, FYC62_11840; histidinol-phosphate aminotransferase: hisC.

Further reactions:
- 2-Dehydro-3-deoxy-D-arabino-heptonate 7-phosphate => 3-Dehydroquinate. 2-Dehydro-3-deoxy-D-arabino-heptonate 7-phosphate <=> 3-Dehydroquinate + Orthophosphate (R03083, EC 4.2.3.4). Catalysed by 3-dehydroquinate synthase: aroB (FYC62_00490).
- 3-Dehydroquinate <=> 3-Dehydroshikimate. 3-Dehydroquinate <=> 3-Dehydroshikimate + H2O (R03084, EC 4.2.1.10). Catalysed by 3-dehydroquinate dehydratase II: aroQ (FYC62_05445).
- Shikimate 3-phosphate <=> 5-O-(1-Carboxyvinyl)-3-phosphoshikimate. Phosphoenolpyruvate + Shikimate 3-phosphate <=> Orthophosphate + 5-O-(1-Carboxyvinyl)-3-phosphoshikimate (R03460, EC 2.5.1.19). Catalysed by 3-phosphoshikimate 1-carboxyvinyltransferase: FYC62_00505.
- 5-O-(1-Carboxyvinyl)-3-phosphoshikimate => Chorismate. 5-O-(1-Carboxyvinyl)-3-phosphoshikimate <=> Chorismate + Orthophosphate (R01714, EC 4.2.3.5). Catalysed by chorismate synthase: aroC (FYC62_00510).
- L-Arogenate => L-Phenylalanine. L-Arogenate <=> L-Phenylalanine + H2O + CO2 (R00691, EC 4.2.1.51). Catalysed by prephenate dehydratase: FYC62_00495.
- Indoleglycerol phosphate <=> Indole. Indoleglycerol phosphate <=> Indole + D-Glyceraldehyde 3-phosphate (R02340, EC 4.2.1.20). Catalysed by tryptophan synthase alpha chain: FYC62_06200; tryptophan synthase beta chain: trpB.
- Indole => L-Tryptophan. L-Serine + Indole <=> L-Tryptophan + H2O (R00674, EC 4.2.1.20). Catalysed by tryptophan synthase alpha chain: FYC62_06200; tryptophan synthase beta chain: trpB.

This pathway is Phenylalanine, tyrosine and tryptophan biosynthesis - Pedobacter aquae.
KEGG pathway pej00400
Class: Metabolism > Amino acid metabolism
